L-leucine biosynthesis in Phaseolus vulgaris

Class: Amino-acid biosynthesis. Proteins placed by automatic annotation (unreviewed entries).

Sub-pathway: L-leucine from 3-methyl-2-oxobutanoate
Step 3 of 4: 3-isopropylmalate dehydrogenase (EC 1.1.1.85). Genes: PHAVU_005G181600g (V7BXR3)
  (2R,3S)-3-isopropylmalate + NAD(+) = 4-methyl-2-oxopentanoate + CO2 + NADH [RHEA:32271]

Not placed at a step:
Other members. Genes: V5NAM0, PHAVU_007G232000g (V7BHM8)
